Organism: Spirodela polyrhiza
Source: MapMan bin assignment (PLAZA 5.0)

Genes assigned to this bin (2):
- Spipo4G0083100
- Spipo13G0026200

MapMan bin: Protein modification > phosphorylation > atypical protein kinase (RIO)
Identifier: 18.4.21
Parent bin: Protein modification > phosphorylation
